One subsystem of KBase model GCF_000185985.2, a genome-scale metabolic model of Candidatus Blochmanniella vafra str. BVAF: 17 reactions and 5 genes.
The model file names no subsystems; reactions are grouped by the subsystem or pathway that their identifiers have in BiGG, VMH, KEGG or MetaCyc, so a group may be only a fragment of its pathway.

reaction | equation | compartment | EC | gene rule | PMID
L-Glutamate:tRNA(Glu) ligase (AMP-forming) | ATP + L-Glutamate + tRNA-Glu -> PPi + AMP + H+ + L-Glutamyl-tRNA-Glu | cytosol | 6.1.1.17, 6.1.1.24 | BVAF_RS02500 | -
S-Adenosyl-L-methionine:uroporphyrin-III C-methyltransferase | 2 H+ + Siroheme <-> Sirohydrochlorin + Fe2+ | cytosol | 4.99.1.4 | BVAF_RS00795 | -
protoheme ferro-lyase (protoporphyrin-forming) | Protoporphyrin + Fe2+ -> Heme + 2 H+ | cytosol | 4.99.1.1 | - | -
protoheme IX farnesyltransferase | H2O + Heme + Farnesyldiphosphate <-> PPi + H+ + hemeO | cytosol | 2.5.1.- | BVAF_RS01190 | -
ATP:cobinamide Cobeta-adenosyltransferase | ATP + H+ + Cobinamide -> Triphosphate + Adenosyl cobinamide | cytosol | 2.5.1.17 | - | -
rxn04413 | GTP + Adenosyl cobinamide -> GDP + H+ + Adenosyl cobinamide phosphate | cytosol | 2.7.1.156 | - | -
Adenosyl cobinamide phosphate guanyltransferase | GTP + Adenosyl cobinamide phosphate -> PPi + H+ + Adenosylcobinamide-GDP | cytosol | 2.7.7.62 | - | -
Adenosylcobalamin 5'-phosphate synthase | alpha-Ribazole + Adenosylcobinamide-GDP -> H+ + GMP + Calomide | cytosol | 2.7.8.26 | - | -
S-Adenosyl-L-methionine:uroporphyrin-III C-methyltransferase | NAD + Precorrin 2 -> NADH + 2 H+ + Sirohydrochlorin | cytosol | 1.3.1.76 | - | -
Nicotinate-nucleotide:dimethylbenzimidazole phospho-D-ribosyltransferase | Nicotinate ribonucleotide + Dimethylbenzimidazole -> H+ + Niacin + alpha-Ribazole 5'-phosphate | cytosol | 2.4.2.21 | - | -
alpha-ribazole 5-phosphate phosphatase | H2O + alpha-Ribazole 5'-phosphate -> Phosphate + alpha-Ribazole | cytosol | 3.1.3.73 | - | -
5-aminolevulinate hydro-lyase (adding 5-aminolevulinate and cyclizing; porphobilinogen-forming) | 2 5-Aminolevulinate -> 2 H2O + H+ + Porphobilinogen | cytosol | 4.2.1.24 | - | -
porphobilinogen:(4-[2-carboxyethyl]-3-[carboxymethyl]pyrrol-2-yl)methyltransferase (hydrolysing) | H2O + 4 Porphobilinogen -> 4 NH3 + Hydroxymethylbilane | cytosol | 2.5.1.61, 4.3.1.8 | BVAF_RS02885 | -
Hydroxymethylbilane hydro-lyase(cyclizing) | Hydroxymethylbilane <-> H2O + UroporphyrinogenIII | cytosol | 4.2.1.75 | BVAF_RS02890 | -
Uroporphyrinogen-III carboxy-lyase | 4 H+ + UroporphyrinogenIII -> 4 CO2 + CoproporphyrinogenIII | cytosol | 4.1.1.37 | - | -
Protoporphyrinogen-IX:oxygen oxidoreductase | 3 O2 + 2 ProtoporphyrinogenIX -> 6 H2O + 2 Protoporphyrin | cytosol | 1.3.3.4 | - | -
Fe(II):oxygen oxidoreductase | 2 H2O + 4 fe3 -> O2 + 4 H+ + 4 Fe2+ | cytosol | 1.16.3.1 | - | -

Genes: BVAF_RS02885, BVAF_RS02890, BVAF_RS02500, BVAF_RS01190, BVAF_RS00795

Subsystem: Porphyrin and chlorophyll metabolism